Organism: Fragaria vesca
Source: MapMan bin assignment (PLAZA 5.0)

Genes assigned to this bin (2):
- FvH4_3g34730
- FvH4_7g20960

MapMan bin: Protein biosynthesis > ribosome biogenesis > large ribosomal subunit (LSU) > LSU proteome > component RPL35
Identifier: 17.1.2.1.35
Parent bin: Protein biosynthesis > ribosome biogenesis > large ribosomal subunit (LSU) > LSU proteome
